One subsystem of KBase model GCF_000025625.1, a genome-scale metabolic model of Natrialba magadii ATCC 43099: 3 reactions and 2 genes.
The model file names no subsystems; reactions are grouped by the subsystem or pathway that their identifiers have in BiGG, VMH, KEGG or MetaCyc, so a group may be only a fragment of its pathway.

1. Maltose alpha-D-glucosylmutase, EC 5.4.99.16
   Maltose <=> TRHL  (cytosol)
   Genes: NMAG_RS18470

2. alpha,alpha-Trehalose-6-phosphate phosphoglucohydrolase, EC 3.2.1.122, 3.2.1.93
   D-Glucose + D-glucose-6-phosphate => H2O + Trehalose 6-phosphate  (cytosol)

3. Trehalose-6-phosphate phosphohydrolase, EC 3.1.3.12
   H2O + Trehalose 6-phosphate => Phosphate + TRHL  (cytosol)
   Genes: otsB

Subsystem: Starch and sucrose metabolism